Aminoacyl-tRNA biosynthesis - Roseovarius rhodophyticola
KEGG pathway rrl00970
Organism: Roseovarius rhodophyticola (Prokaryotes > Bacteria > Alphaproteobacteria > Roseovarius)
Projected from a reference pathway through KEGG orthologs, so not all of it need apply to this organism.
Only part of this genome's gene assignments is listed here.
Class: Genetic Information Processing > Translation

Reactions:
L-Tyrosine => L-Tyrosyl-tRNA(Tyr). ATP + L-Tyrosine + tRNA(Tyr) <=> AMP + Diphosphate + L-Tyrosyl-tRNA(Tyr) (R02918, EC 6.1.1.1). Catalysed by tyrosyl-tRNA synthetase: tyrS (RZS32_017410).
L-Alanine => L-Alanyl-tRNA. ATP + L-Alanine + tRNA(Ala) <=> AMP + Diphosphate + L-Alanyl-tRNA (R03038, EC 6.1.1.7). Catalysed by alanyl-tRNA synthetase: alaS (RZS32_016580).
L-Arginine => L-Arginyl-tRNA(Arg). ATP + L-Arginine + tRNA(Arg) <=> AMP + Diphosphate + L-Arginyl-tRNA(Arg) (R03646, EC 6.1.1.19). Catalysed by arginyl-tRNA synthetase: argS (RZS32_015610).
L-Asparaginyl-tRNA(Asn) => L-Aspartyl-tRNA(Asn). L-Asparaginyl-tRNA(Asn) + L-Glutamate + Orthophosphate + ADP <=> L-Aspartyl-tRNA(Asn) + L-Glutamine + ATP + H2O (R04212, EC 6.3.5.6). Catalysed by aspartyl-tRNA(Asn)/glutamyl-tRNA(Gln) amidotransferase subunit A: gatA (RZS32_014085); aspartyl-tRNA(Asn)/glutamyl-tRNA(Gln) amidotransferase subunit C: gatC (RZS32_014090).
L-Cysteine => L-Cysteinyl-tRNA(Cys). ATP + L-Cysteine + tRNA(Cys) <=> AMP + Diphosphate + L-Cysteinyl-tRNA(Cys) (R03650, EC 6.1.1.16). Catalysed by cysteinyl-tRNA synthetase: cysS (RZS32_000030).
Glutaminyl-tRNA => L-Glutamyl-tRNA(Gln). Glutaminyl-tRNA + L-Glutamate + Orthophosphate + ADP <=> L-Glutamyl-tRNA(Gln) + L-Glutamine + ATP + H2O (R03905, EC 6.3.5.7). Catalysed by aspartyl-tRNA(Asn)/glutamyl-tRNA(Gln) amidotransferase subunit A: gatA; aspartyl-tRNA(Asn)/glutamyl-tRNA(Gln) amidotransferase subunit C: gatC.
Glycine => Glycyl-tRNA(Gly). ATP + Glycine + tRNA(Gly) <=> AMP + Diphosphate + Glycyl-tRNA(Gly) (R03654, EC 6.1.1.14). Catalysed by glycyl-tRNA synthetase beta chain: glyS (RZS32_000905).
L-Histidine => L-Histidyl-tRNA(His). ATP + L-Histidine + tRNA(His) <=> AMP + Diphosphate + L-Histidyl-tRNA(His) (R03655, EC 6.1.1.21). Catalysed by histidyl-tRNA synthetase: hisS (RZS32_003895).
L-Isoleucine => L-Isoleucyl-tRNA(Ile). ATP + L-Isoleucine + tRNA(Ile) <=> AMP + Diphosphate + L-Isoleucyl-tRNA(Ile) (R03656, EC 6.1.1.5). Catalysed by isoleucyl-tRNA synthetase: ileS (RZS32_012070).
L-Leucine => L-Leucyl-tRNA. ATP + L-Leucine + tRNA(Leu) <=> AMP + Diphosphate + L-Leucyl-tRNA (R03657, EC 6.1.1.4). Catalysed by leucyl-tRNA synthetase: leuS (RZS32_011030).
L-Methionine => L-Methionyl-tRNA. ATP + L-Methionine + tRNA(Met) <=> AMP + Diphosphate + L-Methionyl-tRNA (R03659, EC 6.1.1.10). Catalysed by methionyl-tRNA synthetase: metG (RZS32_003670).
L-Methionyl-tRNA + 10-Formyltetrahydrofolate <=> Tetrahydrofolate + N-Formylmethionyl-tRNA (R03940, EC 2.1.2.9). Catalysed by methionyl-tRNA formyltransferase: fmt (RZS32_004260).
L-Phenylalanine => L-Phenylalanyl-tRNA(Phe). ATP + L-Phenylalanine + tRNA(Phe) <=> AMP + Diphosphate + L-Phenylalanyl-tRNA(Phe) (R03660, EC 6.1.1.20). Catalysed by phenylalanyl-tRNA synthetase alpha chain: pheS (RZS32_005640).
L-Proline => L-Prolyl-tRNA(Pro). ATP + L-Proline + tRNA(Pro) <=> AMP + Diphosphate + L-Prolyl-tRNA(Pro) (R03661, EC 6.1.1.15). Catalysed by prolyl-tRNA synthetase: RZS32_000525.
L-Serine => L-Seryl-tRNA(Ser). ATP + L-Serine + tRNA(Ser) <=> AMP + Diphosphate + L-Seryl-tRNA(Ser) (R03662, EC 6.1.1.11). Catalysed by seryl-tRNA synthetase: serS (RZS32_001285).
L-Threonine => L-Threonyl-tRNA(Thr). ATP + L-Threonine + tRNA(Thr) <=> AMP + Diphosphate + L-Threonyl-tRNA(Thr) (R03663, EC 6.1.1.3). Catalysed by threonyl-tRNA synthetase: thrS (RZS32_014345).
L-Tryptophan => L-Tryptophanyl-tRNA(Trp). ATP + L-Tryptophan + tRNA(Trp) <=> AMP + Diphosphate + L-Tryptophanyl-tRNA(Trp) (R03664, EC 6.1.1.2). Catalysed by tryptophanyl-tRNA synthetase: trpS (RZS32_009535).
L-Aspartate => L-Aspartyl-tRNA(Asp). tRNA(Asp) + L-Aspartate + ATP <=> L-Aspartyl-tRNA(Asp) + Diphosphate + AMP (R05577, EC 6.1.1.12). Catalysed by aspartyl-tRNA synthetase: aspS (RZS32_011415).
L-Glutamate => L-Glutamyl-tRNA(Glu). tRNA(Glu) + L-Glutamate + ATP <=> L-Glutamyl-tRNA(Glu) + Diphosphate + AMP (R05578, EC 6.1.1.17). Catalysed by glutamyl-tRNA synthetase: gltX (RZS32_011740), gltX (RZS32_017755).
L-Serine => L-Seryl-tRNA(Sec). ATP + L-Serine + tRNA(Sec) <=> AMP + Diphosphate + L-Seryl-tRNA(Sec) (R08218, EC 6.1.1.11). Catalysed by seryl-tRNA synthetase: serS.

Other genes on the map:
RZS32_003010: tRNA-Tyr [K14236]
